Riboflavin biosynthesis in Microbacterium lacticum

Class: Cofactor biosynthesis. Proteins placed by automatic annotation (unreviewed entries).

Sub-pathway: 2-hydroxy-3-oxobutyl phosphate from D-ribulose 5-phosphate
Step 1 of 1: 3,4-dihydroxy-2-butanone-4-phosphate synthase (EC 4.1.99.12); GTP cyclohydrolase II (EC 3.5.4.25). Genes: ribA (FHX68_1767, A0A4Y3UH48)
  D-ribulose 5-phosphate = (2S)-2-hydroxy-3-oxobutyl phosphate + formate + H(+) [RHEA:18457]
  GTP + 4 H2O = 2,5-diamino-6-hydroxy-4-(5-phosphoribosylamino)-pyrimidine + formate + 2 phosphate + 3 H(+) [RHEA:23704]

Sub-pathway: 5-amino-6-(D-ribitylamino)uracil from GTP
Step 2 of 4: diaminohydroxyphosphoribosylaminopyrimidine deaminase (EC 3.5.4.26); 5-amino-6-(5-phosphoribosylamino)uracil reductase (EC 1.1.1.193). Genes: FHX68_1765 (A0A4Y3UKG7)
  2,5-diamino-6-hydroxy-4-(5-phosphoribosylamino)-pyrimidine + H2O + H(+) = 5-amino-6-(5-phospho-D-ribosylamino)uracil + NH4(+) [RHEA:21868]
  5-amino-6-(5-phospho-D-ribitylamino)uracil + NADP(+) = 5-amino-6-(5-phospho-D-ribosylamino)uracil + NADPH + H(+) [RHEA:17845]

Sub-pathway: riboflavin from 2-hydroxy-3-oxobutyl phosphate and 5-amino-6-(D-ribitylamino)uracil
Step 1 of 2: 6,7-dimethyl-8-ribityllumazine synthase (EC 2.5.1.78). Genes: ribH (FHX68_1768, A0A4Y3UM27)
  (2S)-2-hydroxy-3-oxobutyl phosphate + 5-amino-6-(D-ribitylamino)uracil = 6,7-dimethyl-8-(1-D-ribityl)lumazine + phosphate + 2 H2O + H(+) [RHEA:26152]
